L-lysine biosynthesis via AAA pathway in Pontibacter arcticus

Class: Amino-acid biosynthesis. Proteins placed by automatic annotation (unreviewed entries).

Sub-pathway: L-lysine from L-alpha-aminoadipate (fungal route)
Step 3 of 3: saccharopine dehydrogenase (NAD(+), L-lysine-forming) (EC 1.5.1.7). Genes: DP923_05310 (A0A364RJI4)
  L-saccharopine + NAD(+) + H2O = L-lysine + 2-oxoglutarate + NADH + H(+) [RHEA:12440]
